Folate biosynthesis in Mycobacterium ulcerans Agy99

Genome GCF_000013925.1 (Actinomycetota); 7 of 9 orthologous groups present.

- FolE, GTP cyclohydrolase I (COG0302; EC 3.5.4.16): MUL_RS21760 (WP_011741829.1, 202 aa), MUL_RS28650 (WP_011740237.1, 148 aa)
  GTP + H2O = 7,8-dihydroneopterin 3'-triphosphate + formate + H(+)
- NIF3, GTP cyclohydrolase II (COG0327; EC 3.5.4.16): MUL_RS07110 (WP_011739501.1, 378 aa)
  GTP + H2O = 7,8-dihydroneopterin 3'-triphosphate + formate + H(+)
- FolB, Dihydroneopterin aldolase (COG1539; EC 4.1.2.25): MUL_RS21750 (WP_011741827.1, 133 aa)
  7,8-dihydroneopterin = 6-hydroxymethyl-7,8-dihydropterin + glycolaldehyde
- FolK, 7,8-dihydro-6-hydroxymethylpterin-pyrophosphokinase (COG0801; EC 2.7.6.3): MUL_RS21745 (WP_011741826.1, 175 aa)
  6-hydroxymethyl-7,8-dihydropterin + ATP = (7,8-dihydropterin-6-yl)methyl diphosphate + AMP + H(+)
- FolP, Dihydropteroate synthase (COG0294; EC 2.5.1.15): MUL_RS05285 (WP_231507137.1, 274 aa), MUL_RS21755 (WP_083421640.1, 280 aa)
  (7,8-dihydropterin-6-yl)methyl diphosphate + 4-aminobenzoate = 7,8-dihydropteroate + diphosphate
- FolC, Folylpolyglutamate synthase/Dihydrofolate synthase (COG0285; EC 6.3.2.12;EC 6.3.2.17): MUL_RS19360 (WP_011741445.1, 484 aa)
  7,8-dihydropteroate + L-glutamate + ATP = 7,8-dihydrofolate + ADP + phosphate + H(+); (6S)-5,6,7,8-tetrahydrofolyl-(gamma-L-Glu)(n) + L-glutamate + ATP = (6S)-5,6,7,8-tetrahydrofolyl-(gamma-L-Glu)(n+1) + ADP + phosphate + H(+)
- FolA, Dihydrofolate reductase (COG0262; EC 1.5.1.3): MUL_RS15165 (WP_011740793.1, 186 aa)
  (6S)-5,6,7,8-tetrahydrofolate + NADP(+) = 7,8-dihydrofolate + NADPH + H(+)
Not found in this genome: FolE2 (COG1469), PhoA (COG1785)
